A KEGG organism pathway
Organism: Ascochyta rabiei (Eukaryotes > Fungi > Ascomycetes > Dothideomycetes)
Derived from the reference map by orthology, which does not show that the pathway is active here.

## Genes
  EKO05_0003923: 5-formyltetrahydrofolate cyclo-ligase [K01934; EC 6.3.3.2]
  EKO05_0011117: 5-formyltetrahydrofolate cyclo-ligase [K01934; EC 6.3.3.2]
  EKO05_0010476: tetrahydrofolate synthase [K00288; EC 1.5.1.5, 3.5.4.9, 6.3.4.3]
  EKO05_0009890: Methylenetetrahydrofolate reductase (NAD(P)H) [K25004; EC 1.5.1.53]
  EKO05_0011104: Methylenetetrahydrofolate reductase (NAD(P)H) [K25004; EC 1.5.1.53]
  EKO05_0002893: ATP-binding cassette glutathione S-conjugate transporter ycf1 [K05665; EC 7.6.2.3]
  EKO05_0002959: uncharacterized protein [K05681]
  EKO05_0003983: FAD-dependent urate hydroxylase [K05681]
  EKO05_0004248: Tetrahydrofolate synthase [K01930; EC 6.3.2.17]
  EKO05_0005327: Tetrahydrofolate synthase [K01930; EC 6.3.2.17]
  EKO05_0011235: Dihydrofolate reductase [K00287; EC 1.5.1.3]
  EKO05_0000317: Glycine hydroxymethyltransferase [K00600; EC 2.1.2.1]
  EKO05_0009819: Glycine hydroxymethyltransferase [K00600; EC 2.1.2.1]
  EKO05_0011156: Thymidylate synthase [K00560; EC 2.1.1.45]
  EKO05_0009566: Homocysteine S-methyltransferase [K00547; EC 2.1.1.10]

Name of this pathway: Folate transport and metabolism - Ascochyta rabiei
KEGG pathway arab04981
Class: Organismal Systems > Digestive system
